# Valine, leucine and isoleucine biosynthesis - Methanobrevibacter arboriphilus
KEGG pathway maro00290
Organism: Methanobrevibacter arboriphilus (Prokaryotes > Archaea > Methanobacteriota > Methanobrevibacter)
Derived from the reference map by orthology, which does not show that the pathway is active here.
Only part of this genome's gene assignments is listed here.
Class: Metabolism > Amino acid metabolism

[Valine/isoleucine biosynthesis, pyruvate => valine / 2-oxobutanoate => isoleucine (module M00019, complete in this genome)]
1. Pyruvate => (S)-2-Acetolactate. (S)-2-Acetolactate + CO2 <=> 2 Pyruvate (R00226, EC 2.2.1.6). Catalysed by acetolactate synthase I/II/III large subunit: MarbSA_09380, MarbSA_09830, MarbSA_11780; acetolactate synthase I/III small subunit: MarbSA_11770.
2. (S)-2-Acetolactate <=> 3-Hydroxy-3-methyl-2-oxobutanoic acid (R05071, EC 1.1.1.86). Catalysed by ketol-acid reductoisomerase: MarbSA_11730.
3. 3-Hydroxy-3-methyl-2-oxobutanoic acid <=> (R)-2,3-Dihydroxy-3-methylbutanoate. (R)-2,3-Dihydroxy-3-methylbutanoate + NADP+ <=> 3-Hydroxy-3-methyl-2-oxobutanoic acid + NADPH + H+ (R04440, EC 1.1.1.86). Catalysed by ketol-acid reductoisomerase: MarbSA_11730.
Alternative to steps 2-3: (S)-2-Acetolactate => (R)-2,3-Dihydroxy-3-methylbutanoate. (R)-2,3-Dihydroxy-3-methylbutanoate + NADP+ <=> (S)-2-Acetolactate + NADPH + H+ (R04439, EC 1.1.1.86). Catalysed by ketol-acid reductoisomerase: MarbSA_11730.
4. (R)-2,3-Dihydroxy-3-methylbutanoate => 3-Methyl-2-oxobutanoic acid. (R)-2,3-Dihydroxy-3-methylbutanoate <=> 3-Methyl-2-oxobutanoic acid + H2O (R04441, EC 4.2.1.9). Catalysed by dihydroxy-acid dehydratase: MarbSA_11830.
5. 3-Methyl-2-oxobutanoic acid => L-Valine. L-Valine + 2-Oxoglutarate <=> 3-Methyl-2-oxobutanoic acid + L-Glutamate (R01214, EC 2.6.1.42). Catalysed by branched-chain amino acid aminotransferase: MarbSA_11660.
6. New starting compound: 2-Oxobutanoate => (S)-2-Aceto-2-hydroxybutanoate. Pyruvate + 2-Oxobutanoate <=> (S)-2-Aceto-2-hydroxybutanoate + CO2 (R08648, EC 2.2.1.6). Catalysed by acetolactate synthase I/II/III large subunit: MarbSA_09380, MarbSA_09830, MarbSA_11780; acetolactate synthase I/III small subunit: MarbSA_11770.
7. (S)-2-Aceto-2-hydroxybutanoate <=> (R)-3-Hydroxy-3-methyl-2-oxopentanoate (R05069, EC 1.1.1.86). Catalysed by ketol-acid reductoisomerase: MarbSA_11730.
8. (R)-3-Hydroxy-3-methyl-2-oxopentanoate <=> (R)-2,3-Dihydroxy-3-methylpentanoate. (R)-2,3-Dihydroxy-3-methylpentanoate + NADP+ <=> (R)-3-Hydroxy-3-methyl-2-oxopentanoate + NADPH + H+ (R05068, EC 1.1.1.86). Catalysed by ketol-acid reductoisomerase: MarbSA_11730.
9. (R)-2,3-Dihydroxy-3-methylpentanoate => (S)-3-Methyl-2-oxopentanoic acid. (R)-2,3-Dihydroxy-3-methylpentanoate <=> (S)-3-Methyl-2-oxopentanoic acid + H2O (R05070, EC 4.2.1.9). Catalysed by dihydroxy-acid dehydratase: MarbSA_11830.
10. (S)-3-Methyl-2-oxopentanoic acid => L-Isoleucine. L-Isoleucine + 2-Oxoglutarate <=> (S)-3-Methyl-2-oxopentanoic acid + L-Glutamate (R02199, EC 2.6.1.42). Catalysed by branched-chain amino acid aminotransferase: MarbSA_11660.

[Isoleucine biosynthesis, pyruvate => 2-oxobutanoate (module M00535, complete in this genome)]
1. Pyruvate => (R)-2-Methylmalate. Acetyl-CoA + Pyruvate + H2O <=> (R)-2-Methylmalate + CoA (R07399, EC 2.3.3.21). Catalysed by (R)-citramalate synthase: MarbSA_03560.
2. (R)-2-Methylmalate => 2-Methylmaleate. (R)-2-Methylmalate <=> 2-Methylmaleate + H2O (R03896, EC 4.2.1.35). Catalysed by 3-isopropylmalate/(R)-2-methylmalate dehydratase large subunit: MarbSA_12440; 3-isopropylmalate/(R)-2-methylmalate dehydratase small subunit: MarbSA_12430.
3. 2-Methylmaleate => D-erythro-3-Methylmalate. 2-Methylmaleate + H2O <=> D-erythro-3-Methylmalate (R03898, EC 4.2.1.35). Catalysed by 3-isopropylmalate/(R)-2-methylmalate dehydratase large subunit: MarbSA_12440; 3-isopropylmalate/(R)-2-methylmalate dehydratase small subunit: MarbSA_12430.
4. D-erythro-3-Methylmalate => 2-Oxobutanoate. 2-Oxobutanoate + CO2 + NADH + H+ <=> D-erythro-3-Methylmalate + NAD+ (R00994, EC 1.1.1.85). Catalysed by 3-isopropylmalate dehydrogenase: MarbSA_12300.

[Leucine biosynthesis, 2-oxoisovalerate => 2-oxoisocaproate (module M00432, complete in this genome)]
1. 3-Methyl-2-oxobutanoic acid + Acetyl-CoA => alpha-Isopropylmalate. alpha-Isopropylmalate + CoA <=> Acetyl-CoA + 3-Methyl-2-oxobutanoic acid + H2O (R01213, EC 2.3.3.13). Catalysed by 2-isopropylmalate synthase: MarbSA_11410.
2. alpha-Isopropylmalate <=> (2R,3S)-3-Isopropylmalate. alpha-Isopropylmalate <=> 2-Isopropylmaleate + H2O (R03968, EC 4.2.1.33). Catalysed by 3-isopropylmalate/(R)-2-methylmalate dehydratase large subunit: MarbSA_12440; 3-isopropylmalate/(R)-2-methylmalate dehydratase small subunit: MarbSA_12430. Then: (2R,3S)-3-Isopropylmalate <=> 2-Isopropylmaleate + H2O (R04001, EC 4.2.1.33). Catalysed by 3-isopropylmalate/(R)-2-methylmalate dehydratase large subunit: MarbSA_12440; 3-isopropylmalate/(R)-2-methylmalate dehydratase small subunit: MarbSA_12430.
3. (2R,3S)-3-Isopropylmalate => 4-Methyl-2-oxopentanoate. (2R,3S)-3-Isopropylmalate + NAD+ <=> (2S)-2-Isopropyl-3-oxosuccinate + NADH + H+ (R04426, EC 1.1.1.85). Catalysed by 3-isopropylmalate dehydrogenase: MarbSA_12300. Then: 4-Methyl-2-oxopentanoate + CO2 <=> (2S)-2-Isopropyl-3-oxosuccinate (R01652). Non-enzymatic.

[Further reactions]
L-Leucine <=> 4-Methyl-2-oxopentanoate. L-Leucine + 2-Oxoglutarate <=> 4-Methyl-2-oxopentanoate + L-Glutamate (R01090, EC 2.6.1.42). Catalysed by branched-chain amino acid aminotransferase: MarbSA_11660.

[Modules complete in this genome]
Valine/isoleucine biosynthesis, pyruvate => valine / 2-oxobutanoate => isoleucine (M00019)
Isoleucine biosynthesis, pyruvate => 2-oxobutanoate (M00535)
Leucine biosynthesis, 2-oxoisovalerate => 2-oxoisocaproate (M00432)
